A KEGG organism pathway
Organism: Nostoc carneum (Prokaryotes > Bacteria > Cyanobacteriota > Nostoc)
The steps and any description are KEGG's general ones. This genome's genes are matched to them by orthology.
Only part of this genome's gene assignments is listed here.

Genes
- xseB (NIES2107_42190): exodeoxyribonuclease VII small subunit [K03602; EC 3.1.11.6]
- NIES2107_65550: single-stranded-DNA-specific exonuclease RecJ [K07462; EC 3.1.-.-]

Name of this pathway: Mismatch repair - Nostoc carneum
KEGG pathway ncw03430
Class: Genetic Information Processing > Replication and repair
